One subsystem of AGORA2 Enterobacter lignolyticus SCF1, a genome-scale metabolic model of Enterobacter lignolyticus SCF1, version 2.01: 18 reactions and 17 genes.

reaction | equation | compartment | EC | gene rule | PMID
L-aspartate oxidase | L-aspartate + H2O + O2 → Hydrogen peroxide + Ammonium + Oxaloacetate | cytosol | 1.4.3.16 | ENTCL_RS05835 | -
L-aspartate oxidase | L-aspartate + Fumarate → H+ + Iminoaspartate + Succinate | cytosol | 1.4.3.16 | - | -
quinolinate synthase | Dihydroxyacetone phosphate + Iminoaspartate → 2 H2O + phosphate + quinolinate(2-) | cytosol | 4.1.99.- | 701347.4.3130.peg | -
Nicotinate-Nucleotide Diphosphorylase (Carboxylating) | 2 H+ + 5-Phospho-alpha-D-ribose 1-diphosphate + quinolinate(2-) → CO2 + Nicotinate D-ribonucleotide + Diphosphate | cytosol | 2.4.2.19 | 701347.4.3689.peg | -
Nicotinate-Nucleotide Adenylyltransferase | ATP + H+ + Nicotinate D-ribonucleotide → Deamino-NAD+ + Diphosphate | cytosol | 2.7.7.1, 2.7.7.18 | 701347.4.3213.peg | -
NAD synthase (nh3) | ATP + Deamino-NAD+ + Ammonium → AMP + H+ + NAD+ + Diphosphate | cytosol | 6.3.1.5, 6.3.5.1 | 701347.4.2596.peg | -
Nicotinate-nucleotide dimethylbenzimidazole phosphoribosyltransferase | 5,6-Dimethylbenzimidazole + Nicotinate D-ribonucleotide → N1-(5-Phospho-alpha-D-ribosyl)-5,6-dimethylbenzimidazole + H+ + Nicotinate | cytosol | 2.4.2.21 | ENTCL_RS08885 | -
NAPRTase | H+ + Nicotinate + 5-Phospho-alpha-D-ribose 1-diphosphate → Nicotinate D-ribonucleotide + Diphosphate | cytosol | 2.4.2.11 | ENTCL_RS14185 | -
Nicotinate D-Ribonucleotide Phosphohydrolase | H2O + Nicotinate D-ribonucleotide → Nicotinate D-ribonucleoside + phosphate | cytosol | 3.1.3.-, 3.1.3.5 | ENTCL_RS16515 | -
nucleotide phosphatase | H+ + Nicotinate + alpha-D-Ribose 1-phosphate ⇌ Nicotinate D-ribonucleoside + phosphate | cytosol | 2.4.2.1 | ENTCL_RS18715 | -
L-aspartate oxidase | L-aspartate + O2 → Hydrogen peroxide + H+ + Iminoaspartate | cytosol | 1.4.3.16 | 701347.4.1184.peg | -
NAD Kinase | ATP + NAD+ → ADP + H+ + NADP+ | cytosol | 2.7.1.23 | ENTCL_RS05505 | -
NAD kinase (dTTP) | dTTP + NAD+ → dTDP + H+ + NADP+ | cytosol | 2.7.1.23 | ENTCL_RS05505 | -
nicotinamide-nucleotide adenylyltransferase | ATP + H+ + NMN → NAD+ + Diphosphate | cytosol | 2.7.7.1, 2.7.7.18 | ENTCL_RS18690 | -
NMN phosphatase | ADP + H+ + NMN → ATP + N-Ribosylnicotinamide | cytosol | 3.1.3.2 | ENTCL_RS18690 | -
Purine-Nucleoside Phosphorylase | phosphate + N-Ribosylnicotinamide ⇌ H+ + Nicotinamide + alpha-D-Ribose 1-phosphate | cytosol | 2.4.2.-, 2.4.2.1 | ENTCL_RS18715 or ENTCL_RS21325 | -
nicotinamidase | H2O + Nicotinamide → Nicotinate + Ammonium | cytosol | 3.5.1.19 | ENTCL_RS13005 | -
NAD(P) transhydrogenase (B-specific) | NAD+ + NADPH ⇌ NADH + NADP+ | cytosol | 1.6.1.1 | ENTCL_RS21495 or ENTCL_RS11190 or ENTCL_RS11195 | -

Subsystem: NAD metabolism